DTTP biosynthesis in Halpernia frigidisoli

Class: Pyrimidine metabolism. Proteins placed by automatic annotation (unreviewed entries).

Member: thymidylate synthase (EC 2.1.1.45). Genes: thyA (SAMN05443292_1438, A0A1I3FL81)
  dUMP + (6R)-5,10-methylene-5,6,7,8-tetrahydrofolate = 7,8-dihydrofolate + dTMP [RHEA:12104]
